MapMan bin: Protein homeostasis > ubiquitin-proteasome system > ubiquitin-fold protein conjugation > SUMO conjugation (sumoylation) > SUMO activating E1 heterodimer
Species: Schrenkiella parvula
Database: MapMan bin assignment (PLAZA 5.0)
Identifier: 19.2.2.2.2
Parent bin: Protein homeostasis > ubiquitin-proteasome system > ubiquitin-fold protein conjugation > SUMO conjugation (sumoylation)
Child terms with annotated genes: Protein homeostasis > ubiquitin-proteasome system > ubiquitin-fold protein conjugation > SUMO conjugation (sumoylation) > SUMO activating E1 heterodimer > small component SAE1 (2); Protein homeostasis > ubiquitin-proteasome system > ubiquitin-fold protein conjugation > SUMO conjugation (sumoylation) > SUMO activating E1 heterodimer > large component SAE2 (1)

Protein homeostasis > ubiquitin-proteasome system > ubiquitin-fold protein conjugation > SUMO conjugation (sumoylation) > SUMO activating E1 heterodimer > small component SAE1 (2):
Sp7g22920, Sp6g12760

Protein homeostasis > ubiquitin-proteasome system > ubiquitin-fold protein conjugation > SUMO conjugation (sumoylation) > SUMO activating E1 heterodimer > large component SAE2 (1):
Sp4g00630
